MapMan bin: RNA processing > RNA modification > tRNA methylation > TRM8-TRM82 tRNA guanosine-methyltransferase complex
Species: Asparagus officinalis
Database: MapMan bin assignment (PLAZA 5.0)
Identifier: 16.5.7.3
Parent bin: RNA processing > RNA modification > tRNA methylation
Child terms with annotated genes: RNA processing > RNA modification > tRNA methylation > TRM8-TRM82 tRNA guanosine-methyltransferase complex > component TRM8 (1); RNA processing > RNA modification > tRNA methylation > TRM8-TRM82 tRNA guanosine-methyltransferase complex > component TRM82 (1)

RNA processing > RNA modification > tRNA methylation > TRM8-TRM82 tRNA guanosine-methyltransferase complex > component TRM8 (1):
evm.TU.AsparagusV1_05.1256.V1.1

RNA processing > RNA modification > tRNA methylation > TRM8-TRM82 tRNA guanosine-methyltransferase complex > component TRM82 (1):
- evm.TU.AsparagusV1_08.1891.V1.1
